EMBL GEMs Algoriphagus halophilus DSM 15292: Lipopolysaccharide Biosynthesis / Recycling
Organism: Algoriphagus halophilus DSM 15292
19 reactions and 12 genes.
The model file names no subsystems; reactions are grouped by the subsystem or pathway that their identifiers have in BiGG, VMH, KEGG or MetaCyc, so a group may be only a fragment of its pathway.

reaction | equation | compartment | EC | gene rule | PMID
KDOPS: 3-deoxy -D-manno-octulosonic -acid 8-phosphate synthase | D-Arabinose 5-phosphate + H2O + Phosphoenolpyruvate => 3-Deoxy-D-manno-octulosonate 8-phosphate + Phosphate | cytosol | 2.5.1.55 | WP_074223316.1 | -
KDOPP: 3-deoxy-manno-octulosonate-8-phosphatase | H2O + 3-Deoxy-D-manno-octulosonate 8-phosphate => 3-Deoxy-D-manno-2-octulosonate + Phosphate | cytosol | 3.1.3.45 | WP_074223315.1 | -
KDOCT2: 3-deoxy-manno-octulosonate cytidylyltransferase | CTP + 3-Deoxy-D-manno-2-octulosonate => CMP-3-deoxy-D-manno-octulosonate + Diphosphate | cytosol | 2.7.7.38 | WP_074224560.1 | -
MOAT: 3-deoxy-D-manno-octulosonic acid transferase | CMP-3-deoxy-D-manno-octulosonate + 2,3,2'3'-Tetrakis(beta-hydroxymyristoyl)-D-glucosaminyl-1,6-beta-D-glucosamine 1,4'-bisphosphate => CMP + H+ + KDO-lipid IV(A) | cytosol | 2.4.99.12 | WP_074225302.1 | -
MOAT2: 3-deoxy-D-manno-octulosonic acid transferase | CMP-3-deoxy-D-manno-octulosonate + KDO-lipid IV(A) => CMP + H+ + KDO(2)-lipid IV(A) | cytosol | 2.4.99.13 | WP_074225302.1 | -
EDTXS1: Endotoxin Synthesis (lauroyl transferase) | Dodecanoyl-ACP (n-C12:0ACP) + KDO(2)-lipid IV(A) => Acyl carrier protein + KDO(2)-lipid IV(A) with laurate | cytosol | 2.3.1.241 | WP_074226842.1 | -
UAGAAT: UDP-N-acetylglucosamine acyltransferase | (R)-3-Hydroxytetradecanoyl-[acyl-carrier protein] + UDP-N-acetyl-D-glucosamine <=> Acyl carrier protein + UDP-3-O-(3-hydroxytetradecanoyl)-N-acetylglucosamine | cytosol | 2.3.1.129 | WP_074225010.1 | -
UHGADA: UDP-3-O-acetylglucosamine deacetylase | H2O + UDP-3-O-(3-hydroxytetradecanoyl)-N-acetylglucosamine => Acetate + UDP-3-O-(3-hydroxytetradecanoyl)-D-glucosamine | cytosol | 3.5.1.108 | WP_074225009.1 | -
U23GAAT: UDP-3-O-(3-hydroxymyristoyl)glucosamine acyltransferase | (R)-3-Hydroxytetradecanoyl-[acyl-carrier protein] + UDP-3-O-(3-hydroxytetradecanoyl)-D-glucosamine => Acyl carrier protein + H+ + UDP-2,3-bis(3-hydroxytetradecanoyl)glucosamine | cytosol | 2.3.1.191 | WP_074225008.1 | -
LPADSS: Lipid A disaccaride synthase | 2,3-Bis(3-hydroxytetradecanoyl)-beta-D-glucosaminyl 1-phosphate + UDP-2,3-bis(3-hydroxytetradecanoyl)glucosamine => H+ + Lipid A Disaccharide + UDP | cytosol | 2.4.1.182 | WP_074226619.1 | -
TDSK: Tetraacyldisaccharide 4'kinase | ATP + Lipid A Disaccharide => ADP + H+ + 2,3,2'3'-Tetrakis(beta-hydroxymyristoyl)-D-glucosaminyl-1,6-beta-D-glucosamine 1,4'-bisphosphate | cytosol | 2.7.1.130 | WP_074223470.1 | -
USHD: UDP-sugar hydrolase | H2O + UDP-2,3-bis(3-hydroxytetradecanoyl)glucosamine => 2 H+ + 2,3-Bis(3-hydroxytetradecanoyl)-beta-D-glucosaminyl 1-phosphate + UMP | cytosol | 3.6.1.54 | WP_074223141.1 | -
EDTXS2: Endotoxin Synthesis (myristoyl transferase) | KDO(2)-lipid IV(A) with laurate + Myristoyl-ACP (n-C14:0ACP) => Acyl carrier protein + KDO(2)-lipid (A) | cytosol | 2.3.1.243 | - | -
LIPAabcpp: Lipid A transport via ABC system (periplasm) | ATP [cytosol] + H2O [cytosol] + KDO(2)-lipid (A) [cytosol] => ADP [cytosol] + H+ [cytosol] + Phosphate [cytosol] + KDO(2)-lipid (A) [periplasm] | several | - | WP_074226213.1 | -
LIPAtex: Lipid A transport via vector (periplasm to extracellular) | KDO(2)-lipid (A) [periplasm] => KDO(2)-lipid (A) [extracellular space] | several | - | - | -
OGLT: Galactosyltransferase LPS O antigen biosynthesis | Undecaprenyl phosphate + UDPgalactose => UMP + Undecaprenyl-diphosphate-galactose | cytosol | - | - | -
ORLT: Rhamnosyl transferase LPS O antigen biosynthesis | DTDP-L-rhamnose + Undecaprenyl-diphosphate-galactose => DTDP + H+ + Undecaprenyl-diphosphate-galactose-rhamnose | cytosol | - | - | -
OMLT: Mannosyl transferase LPS O antigen biosynthesis | GDP-D-mannose + Undecaprenyl-diphosphate-galactose-rhamnose => GDP + H+ + Undecaprenyl-diphosphate-galactose-rhamnose-mannose | cytosol | - | - | -
OALT: Abequosyl transferase LPS O antigen biosynthesis | Undecaprenyl-diphosphate-galactose-rhamnose-mannose + CDP-abequose => CDP + H+ + Undecaprenyl diphosphate galactose-rhamnose-mannose-abequose | cytosol | - | - | -

Genes: WP_074226842.1, WP_074224560.1, WP_074223315.1, WP_074223316.1, WP_074226213.1, WP_074226619.1, WP_074225302.1, WP_074223470.1, WP_074225008.1, WP_074225010.1, WP_074225009.1, WP_074223141.1